Thiamine metabolism in Ralstonia solanacearum PSI07
Subsystem of Path2Models BMID000000141629, a genome-scale metabolic model of Ralstonia solanacearum PSI07. It holds 10 reactions and 12 genes.
The model assigns no subsystems; reactions are grouped by the KEGG pathway of their KEGG reaction, so a group may be only a fragment of its pathway. Arrows are two-way because the pipeline did not curate directions.

1. glycine oxidase (MNXR17317_i), EC 1.4.3.19
   2-iminoacetate ⇌ glycine  (intracellular)
   Genes: RPSI07_3271
   KEGG R07463

2. L-cysteine:[ThiI] sulfurtransferase (MNXR48815_i), EC 2.8.1.7
   L-cysteine zwitterion + [Enzyme]-cysteine ⇌ L-alanine zwitterion + [Enzyme]-S-sulfanylcysteine  (intracellular)
   Genes: RPSI07_2376
   KEGG R07460

3. ATP:4-amino-2-methyl-5-phosphomethylpyrimidine phosphotransferase (MNXR55840_i), EC 2.7.4.7
   2-Methyl-4-amino-5-hydroxymethylpyrimidine diphosphate + ADP ⇌ ATP + 4-amino-2-methyl-5-phosphonatomethylpyrimidine(2-)  (intracellular)
   Genes: RPSI07_3277 or MetaCyc_GJJ9_3315_MONOMER
   KEGG R04509

4. ATP:4-amino-5-hydroxymethyl-2-methylpyrimidine 5-phosphotransferase (MNXR2985_i), EC 2.7.1.49
   H(+) + ADP + 4-amino-2-methyl-5-phosphonatomethylpyrimidine(2-) ⇌ ATP + 4-amino-5-hydroxymethyl-2-methylpyrimidine  (intracellular)
   Genes: RPSI07_3277 or MetaCyc_GJJ9_3315_MONOMER
   KEGG R03471

5. R03472 (MNXR15334_i)
   4-amino-5-hydroxymethyl-2-methylpyrimidine ⇌ 5-amino-1-(5-phosphonato-D-ribosyl)imidazol-3-ium  (intracellular)
   Genes: RPSI07_3270
   KEGG R03472

6. 2-methyl-4-amino-5-hydroxymethylpyrimidine-diphosphate:4-methyl-5-(2-phosphoethyl)-thiazole 2-methyl-4-aminopyridine-5-methenyltransferase (MNXR55960_i), EC 2.5.1.3
   H(+) + 2-Methyl-4-amino-5-hydroxymethylpyrimidine diphosphate + 4-methyl-5-(2-phosphonatooxyethyl)thiazole(2-) ⇌ diphosphate(3-) + thiamine(1+) monophosphate(2-)  (intracellular)
   Genes: RPSI07_3274 or MetaCyc_GJJ9_3312_MONOMER or MetaCyc_GJJ9_4373_MONOMER
   KEGG R03223

7. ATP:thiamin-phosphate phosphotransferase (MNXR55959_i), EC 2.7.4.16
   ATP + thiamine(1+) monophosphate(2-) ⇌ ADP + Thiamine diphosphate  (intracellular)
   Genes: RPSI07_0741 or MetaCyc_GJJ9_747_MONOMER
   KEGG R00617

8. Thiamin diphosphate phosphohydrolase (MNXR55934_i), EC 3.6.1.15
   H2O + Thiamine diphosphate ⇌ H(+) + thiamine(1+) monophosphate(2-) + phosphate  (intracellular)
   Genes: RPSI07_0741
   KEGG R00615

9. 1-Deoxy-D-xylulose-5-phosphate pyruvate-lyase (carboxylating) (MNXR1819_i), EC 2.2.1.7
   H(+) + pyruvate + D-glyceraldehyde 3-phosphate ⇌ CO(2) + 1-deoxy-D-xylulose 5-phosphate(2-)  (intracellular)
   Genes: RPSI07_1201 or MetaCyc_GJJ9_1208_MONOMER
   KEGG R05636

10. ATP:4-methyl-5-(2-hydroxyethyl)-thiazole 2-phosphotransferase (MNXR2946_i), EC 2.7.1.50
   H(+) + ADP + 4-methyl-5-(2-phosphonatooxyethyl)thiazole(2-) ⇌ ATP + 5-(2-hydroxyethyl)-4-methylthiazole  (intracellular)
   Genes: MetaCyc_GJJ9_4373_MONOMER
   KEGG R04448

Genes: RPSI07_0741, MetaCyc_GJJ9_747_MONOMER, RPSI07_3271, RPSI07_2376, RPSI07_3270, RPSI07_3277, MetaCyc_GJJ9_3315_MONOMER, RPSI07_3274, MetaCyc_GJJ9_3312_MONOMER, MetaCyc_GJJ9_4373_MONOMER, RPSI07_1201, MetaCyc_GJJ9_1208_MONOMER